One subsystem of KBase model GCF_000007345.1, a genome-scale metabolic model of Methanosarcina acetivorans C2A: 3 reactions and 2 genes.
The model file names no subsystems; reactions are grouped by the subsystem or pathway that their identifiers have in BiGG, VMH, KEGG or MetaCyc, so a group may be only a fragment of its pathway.

1. H2Ot5
   H2O [cytosol] -> H2O [extracellular space]

2. GLUt2
   L-Glutamate [extracellular space] + H+ [extracellular space] <-> L-Glutamate [cytosol] + H+ [cytosol]
   Genes: MA_RS15520

3. L-lysine transport out via proton antiport reversible
   L-Lysine [cytosol] + H+ [extracellular space] <-> L-Lysine [extracellular space] + H+ [cytosol]
   Genes: MA_RS03210

Subsystem: Transport, Vacuolar